L-methionine biosynthesis via de novo pathway in Trichoderma virens Gv29-8

Class: Amino-acid biosynthesis. Proteins placed by automatic annotation (unreviewed entries).

Sub-pathway: L-homoserine from L-aspartate
Step 2 of 3: aspartate-semialdehyde dehydrogenase (EC 1.2.1.11). Genes: TRIVIDRAFT_80881 (G9MQ17)
  L-aspartate 4-semialdehyde + phosphate + NADP(+) = 4-phospho-L-aspartate + NADPH + H(+) [RHEA:24284]
Step 3 of 3: homoserine dehydrogenase (EC 1.1.1.3). Genes: TRIVIDRAFT_29790 (G9ML97)
  L-homoserine + NADP(+) = L-aspartate 4-semialdehyde + NADPH + H(+) [RHEA:15761]

Not placed at a step:
Other members. Genes: TRIVIDRAFT_87179 (G9NCT8)
